One subsystem of AGORA2 Corynebacterium bouchesdurhonense DSM 100846, a genome-scale metabolic model of Corynebacterium bouchesdurhonense DSM 100846, version 2.01: 4 reactions and 5 genes.

1. UTP-Glucose-1-Phosphate Uridylyltransferase, EC 2.7.7.9
   D-Glucose 1-phosphate + H+ + UTP ⇌ Diphosphate + UDPglucose  (cytosol)
   Genes: BN4252_RS10355

2. UDPglucose 4-Epimerase, EC 5.1.3.2
   UDPglucose ⇌ UDP-D-galactose(2-)  (cytosol)
   Genes: BN4252_RS02485 or BN4252_RS08375

3. b-galactosidase, EC 3.2.1.23
   H2O + Lactose → D-Galactose + D-glucose  (cytosol)
   Genes: BN4252_RS09400

4. Galactokinase, EC 2.7.1.6
   ATP + D-Galactose → ADP + D-galactopyranose 1-phosphate + H+  (cytosol)
   Genes: BN4252_RS04645

Genes: BN4252_RS04645, BN4252_RS10355, BN4252_RS09400, BN4252_RS02485, BN4252_RS08375

Subsystem: Galactose metabolism